Fatty Acid Degradation in Erythrobacter flavus VG1
Subsystem of EMBL GEMs Erythrobacter flavus VG1, a genome-scale metabolic model of Erythrobacter flavus VG1. It holds 3 reactions and 5 genes.
The model file names no subsystems; reactions are grouped by the subsystem or pathway that their identifiers have in BiGG, VMH, KEGG or MetaCyc, so a group may be only a fragment of its pathway.

reaction | equation | compartment | EC | gene rule | PMID
ACOAD1: Acyl-CoA dehydrogenase (butanoyl-CoA) | Crotonoyl-CoA + H+ + Nicotinamide adenine dinucleotide - reduced → Butanoyl-CoA + Nicotinamide adenine dinucleotide | cytosol | 1.3.99.2 | WP_067462236.1 or WP_082837580.1 | -
ACOAD2: Acyl-CoA dehydrogenase (hexanoyl-CoA) | H+ + Trans-Hex-2-enoyl-CoA + Nicotinamide adenine dinucleotide - reduced → Hexanoyl-CoA (n-C6:0CoA) + Nicotinamide adenine dinucleotide | cytosol | 1.3.1.44 | WP_067462236.1 | -
FACOAL140: Fatty acid  CoA ligase  tetradecanoate | ATP + Coenzyme A + Tetradecanoate (n-C14:0) → AMP + Diphosphate + Tetradecanoyl-CoA (n-C14:0CoA) | cytosol | - | WP_094062316.1 or WP_094062542.1 or WP_094063467.1 | -